Glycogen biosynthesis in Puniceibacterium antarcticum

Class: Glycan biosynthesis. Proteins placed by automatic annotation (unreviewed entries).

Member: glucose-1-phosphate adenylyltransferase (EC 2.7.7.27). Genes: glgC (P775_12845, A0A2G8RE07)
  alpha-D-glucose 1-phosphate + ATP + H(+) = ADP-alpha-D-glucose + diphosphate [RHEA:12120]
Member: starch synthase (EC 2.4.1.21). Genes: glgA (P775_12850, A0A2G8RDX9)
  [(1->4)-alpha-D-glucosyl](n) + ADP-alpha-D-glucose = [(1->4)-alpha-D-glucosyl](n+1) + ADP + H(+) [RHEA:18189]
Other members. Genes: glgB (P775_12840, A0A2G8RDZ0)
